Clusters of the STRING functional association network
Organism: Panicum hallii var. hallii

Multidrug and toxic compound extrusion family, eukaryotic, and Multi antimicrobial extrusion protein DinF-like: GQ55_9G016700, GQ55_9G065700, GQ55_9G175600, GQ55_9G175300, GQ55_9G175500, GQ55_9G175200, GQ55_9G175100, GQ55_9G297000, GQ55_9G424500, GQ55_9G553800, GQ55_9G584700, GQ55_8G005700, GQ55_8G017000, GQ55_6G166700, GQ55_6G211100, GQ55_6G229000, GQ55_6G232900, GQ55_6G229100, GQ55_6G282000, GQ55_6G278600, GQ55_6G283900, GQ55_5G202500, GQ55_4G101300, GQ55_4G112200, GQ55_3G016200, GQ55_3G177900, GQ55_2G005800, GQ55_2G249600, GQ55_2G249300, GQ55_2G286600, GQ55_2G286700, GQ55_2G286500, GQ55_2G371100, GQ55_2G378300, GQ55_2G378400, GQ55_1G016200, GQ55_1G338700, GQ55_1G442400
Multi antimicrobial extrusion protein: GQ55_9G016700, GQ55_9G175600, GQ55_9G553800, GQ55_9G584700, GQ55_8G005700, GQ55_8G017000, GQ55_6G166700, GQ55_6G229000, GQ55_6G232900, GQ55_6G229100, GQ55_4G112200, GQ55_3G016200, GQ55_2G005800, GQ55_2G286600, GQ55_2G286700, GQ55_1G016200
Multi antimicrobial extrusion protein DinF-like, and MatE: GQ55_9G016700, GQ55_9G175600, GQ55_9G553800, GQ55_8G005700, GQ55_8G017000, GQ55_6G166700, GQ55_6G232900, GQ55_4G112200, GQ55_3G016200, GQ55_2G286700, GQ55_1G016200
Multi antimicrobial extrusion protein DinF-like, and Multidrug and toxic compound extrusion family, eukaryotic: GQ55_9G016700, GQ55_8G005700, GQ55_6G166700, GQ55_4G112200, GQ55_1G016200
Multidrug and toxic compound extrusion family, eukaryotic, and L-phenylalanine biosynthetic process: GQ55_9G175300, GQ55_9G175500, GQ55_9G175200, GQ55_9G175100, GQ55_9G297000, GQ55_9G424500, GQ55_6G211100, GQ55_6G282000, GQ55_6G278600, GQ55_4G101300, GQ55_2G249600, GQ55_2G249300, GQ55_2G378300, GQ55_2G378400, GQ55_1G338700
L-phenylalanine biosynthetic process, and Multidrug and toxic compound extrusion family, eukaryotic: GQ55_9G175100, GQ55_9G297000, GQ55_9G424500, GQ55_6G211100, GQ55_6G282000, GQ55_6G278600, GQ55_4G101300, GQ55_2G249600, GQ55_2G249300, GQ55_1G338700
L-phenylalanine biosynthetic process, and Multidrug and toxic compound extrusion family, eukaryotic: GQ55_9G424500, GQ55_6G282000, GQ55_2G249600, GQ55_2G249300, GQ55_1G338700
MatE: GQ55_5G420000, GQ55_1G128900, GQ55_1G129200, GQ55_1G128800, GQ55_1G129100
Mixed, incl. Calponin homology domain, and BTB/POZ domain-containing protein POB1-like: GQ55_9G453100, GQ55_9G532600, GQ55_8G243200, GQ55_8G250500, GQ55_6G124600, GQ55_6G246700, GQ55_6G247400, GQ55_6G248800, GQ55_5G028900, GQ55_5G050200, GQ55_4G136000, GQ55_3G061800, GQ55_3G198700, GQ55_3G279600, GQ55_3G428700, GQ55_2G006200, GQ55_2G302100, GQ55_1G113000
Mixed, incl. DNA demethylase activity, and Histidine metabolic process: GQ55_9G156200, GQ55_9G211000, GQ55_9G365400, GQ55_8G034300, GQ55_8G103500, GQ55_7G199900, GQ55_7G200100, GQ55_5G043400, GQ55_5G109000, GQ55_5G146200, GQ55_5G232100, GQ55_5G524600, GQ55_4G141600, GQ55_4G283700, GQ55_3G034800, GQ55_3G249600, GQ55_2G050500, GQ55_1G104300, GQ55_1G140500, GQ55_1G231400, GQ55_1G442500
Mixed, incl. DNA demethylase activity, and SPEAR family: GQ55_9G156200, GQ55_9G365400, GQ55_7G199900, GQ55_7G200100, GQ55_5G109000, GQ55_5G146200, GQ55_5G232100, GQ55_5G524600, GQ55_4G141600, GQ55_4G283700, GQ55_3G249600, GQ55_1G231400
RRM in Demeter, and Endonuclease III: GQ55_7G200100, GQ55_5G109000, GQ55_4G141600, GQ55_4G283700, GQ55_3G249600, GQ55_1G231400
Mixed, incl. BTB/POZ domain-containing protein POB1-like, and Kinesin complex: GQ55_9G532600, GQ55_8G243200, GQ55_8G250500, GQ55_6G124600, GQ55_5G028900, GQ55_5G050200, GQ55_4G136000, GQ55_3G061800, GQ55_3G279600, GQ55_2G006200, GQ55_2G302100, GQ55_1G113000
START domain, and ASCH domain: GQ55_9G211000, GQ55_8G103500, GQ55_2G050500, GQ55_1G104300, GQ55_1G442500
Mixed, incl. BTB/POZ domain-containing protein POB1-like, and Regulation of leaf formation: GQ55_8G250500, GQ55_5G050200, GQ55_3G061800, GQ55_3G279600, GQ55_2G302100, GQ55_1G113000
Mixed, incl. Endosome, and Nonaspanin (TM9SF): GQ55_9G006300, GQ55_9G134300, GQ55_9G134200, GQ55_9G201500, GQ55_9G422900, GQ55_9G589700, GQ55_8G152500, GQ55_8G216900, GQ55_7G332100, GQ55_7G332000, GQ55_7G345200, GQ55_6G118400, GQ55_6G261100, GQ55_6G286400, GQ55_6G286100, GQ55_5G023500, GQ55_5G068300, GQ55_5G074500, GQ55_5G148400, GQ55_5G156600, GQ55_5G462600, GQ55_4G012700, GQ55_4G015800, GQ55_4G047800, GQ55_4G066900, GQ55_4G107100, GQ55_3G202900, GQ55_3G210200, GQ55_3G259600, GQ55_3G263900, GQ55_2G092800, GQ55_2G136700, GQ55_2G352300, GQ55_2G372900, GQ55_2G416200, GQ55_2G486600, GQ55_1G243100, GQ55_1G385000
Mixed, incl. Endosome, and Nonaspanin (TM9SF): GQ55_9G201500, GQ55_9G422900, GQ55_8G152500, GQ55_7G345200, GQ55_6G261100, GQ55_6G286100, GQ55_5G068300, GQ55_5G074500, GQ55_4G012700, GQ55_4G015800, GQ55_4G047800, GQ55_4G066900, GQ55_3G210200, GQ55_3G259600, GQ55_3G263900, GQ55_2G136700, GQ55_2G372900, GQ55_2G416200, GQ55_1G243100, GQ55_1G385000
Endosome, and NRAMP family: GQ55_9G422900, GQ55_7G345200, GQ55_5G068300, GQ55_5G074500, GQ55_4G015800, GQ55_4G047800, GQ55_3G210200, GQ55_3G259600, GQ55_3G263900, GQ55_1G385000
Endosome, and NRAMP family: GQ55_9G422900, GQ55_4G047800, GQ55_3G210200, GQ55_3G263900, GQ55_1G385000
Endosome: GQ55_7G345200, GQ55_5G068300, GQ55_5G074500, GQ55_4G015800, GQ55_3G259600
Mixed, incl. TPX2 central domain, and Gdt1 family: GQ55_9G201500, GQ55_8G152500, GQ55_6G261100, GQ55_2G136700, GQ55_2G372900, GQ55_2G416200
Mixed, incl. Nonaspanin (TM9SF), and RMND1/Sif2-Sif3/Mrx10, DUF155: GQ55_9G006300, GQ55_9G134300, GQ55_9G134200, GQ55_9G589700, GQ55_8G216900, GQ55_6G118400, GQ55_6G286400, GQ55_5G023500, GQ55_5G148400, GQ55_5G156600, GQ55_5G462600, GQ55_4G107100, GQ55_3G202900, GQ55_2G092800, GQ55_2G352300, GQ55_2G486600
Mixed, incl. Phosphatidylinositol N-acetylglucosaminyltransferase subunit Y, and Nonaspanin (TM9SF): GQ55_9G006300, GQ55_9G134300, GQ55_9G134200, GQ55_9G589700, GQ55_8G216900, GQ55_6G118400, GQ55_5G023500, GQ55_5G462600, GQ55_2G092800, GQ55_2G352300
Mixed, incl. Phosphatidylinositol N-acetylglucosaminyltransferase subunit Y, and Mitochondrial proton-transporting ATP synthase complex assembly: GQ55_9G006300, GQ55_8G216900, GQ55_5G023500, GQ55_5G462600, GQ55_2G092800
Mixed, incl. WAX2 C-terminal domain, and Protein of unknown function DUF789: GQ55_9G020000, GQ55_9G024200, GQ55_9G065900, GQ55_9G198800, GQ55_9G217800, GQ55_8G002300, GQ55_7G115900, GQ55_7G208400, GQ55_7G220600, GQ55_7G257300, GQ55_7G307900, GQ55_6G083500, GQ55_6G209600, GQ55_5G036300, GQ55_5G104100, GQ55_5G113800, GQ55_5G499700, GQ55_4G064400, GQ55_3G093800, GQ55_2G073800, GQ55_2G119200, GQ55_2G202100, GQ55_2G204700, GQ55_2G262200, GQ55_1G057900, GQ55_1G066900, GQ55_1G103700, GQ55_1G304300, GQ55_1G314000, GQ55_1G341900, GQ55_1G434300, GQ55_1G446500
Mixed, incl. WAX2 C-terminal domain, and Protein of unknown function DUF789: GQ55_9G020000, GQ55_9G198800, GQ55_9G217800, GQ55_8G002300, GQ55_7G115900, GQ55_7G208400, GQ55_7G220600, GQ55_7G307900, GQ55_6G209600, GQ55_5G036300, GQ55_5G104100, GQ55_5G113800, GQ55_5G499700, GQ55_4G064400, GQ55_3G093800, GQ55_2G073800, GQ55_2G202100, GQ55_2G204700, GQ55_2G262200, GQ55_1G057900, GQ55_1G066900, GQ55_1G103700, GQ55_1G304300, GQ55_1G314000, GQ55_1G434300, GQ55_1G446500
Mixed, incl. WAX2 C-terminal domain, and Protein of unknown function DUF789: GQ55_9G020000, GQ55_9G198800, GQ55_9G217800, GQ55_8G002300, GQ55_7G115900, GQ55_7G208400, GQ55_7G220600, GQ55_7G307900, GQ55_6G209600, GQ55_5G036300, GQ55_5G113800, GQ55_5G499700, GQ55_4G064400, GQ55_3G093800, GQ55_2G073800, GQ55_2G262200, GQ55_1G057900, GQ55_1G304300, GQ55_1G314000, GQ55_1G434300, GQ55_1G446500
WAX2 C-terminal domain, and Protein of unknown function DUF789: GQ55_9G198800, GQ55_9G217800, GQ55_7G208400, GQ55_7G220600, GQ55_7G307900, GQ55_6G209600, GQ55_3G093800, GQ55_1G057900, GQ55_1G304300, GQ55_1G434300, GQ55_1G446500
WAX2 C-terminal domain, and Procambium histogenesis: GQ55_9G198800, GQ55_7G208400, GQ55_7G307900, GQ55_1G057900, GQ55_1G304300
Protein of unknown function DUF789, and IPT domain: GQ55_9G020000, GQ55_8G002300, GQ55_7G115900, GQ55_5G113800, GQ55_2G073800
Mixed, incl. Ureidoglycolate hydrolase activity, and Protein of unknown function (DUF565): GQ55_5G104100, GQ55_2G202100, GQ55_2G204700, GQ55_1G066900, GQ55_1G103700
Anaerobic respiration, and Structural constituent of cell wall: GQ55_9G024200, GQ55_9G065900, GQ55_7G257300, GQ55_6G083500, GQ55_1G341900
Beta-glucuronidase activity: GQ55_9G567600, GQ55_4G318900, GQ55_3G449000, GQ55_2G457100, GQ55_1G425600
Mixed, incl. Protein of unknown function DUF599, and Heparan-alpha-glucosaminide N-acetyltransferase, catalytic domain: GQ55_9G202200, GQ55_9G393400, GQ55_9G469300, GQ55_9G471000, GQ55_9G553100, GQ55_9G622200, GQ55_8G067400, GQ55_8G195500, GQ55_7G128100, GQ55_7G223000, GQ55_7G310200, GQ55_6G036800, GQ55_6G036300, GQ55_6G169800, GQ55_6G199900, GQ55_6G254500, GQ55_5G029800, GQ55_5G202800, GQ55_5G331200, GQ55_4G018300, GQ55_3G118200, GQ55_3G348000, GQ55_3G451100, GQ55_3G476500, GQ55_2G222800, GQ55_2G306200, GQ55_2G456600, GQ55_1G245800, GQ55_1G377600
Mixed, incl. Protein of unknown function DUF599, and Protein of unknown function DUF4079: GQ55_9G202200, GQ55_9G393400, GQ55_9G553100, GQ55_9G622200, GQ55_6G036800, GQ55_6G036300, GQ55_6G169800, GQ55_6G199900, GQ55_6G254500, GQ55_5G202800, GQ55_4G018300, GQ55_3G348000, GQ55_3G451100, GQ55_3G476500, GQ55_2G222800, GQ55_2G306200, GQ55_1G377600
Protein of unknown function DUF599, and PQ-loop repeat: GQ55_9G202200, GQ55_9G553100, GQ55_6G036800, GQ55_6G254500, GQ55_4G018300, GQ55_3G348000, GQ55_2G306200
Protein of unknown function DUF599, and Protein of unknown function DUF4079: GQ55_9G622200, GQ55_6G169800, GQ55_6G199900, GQ55_3G476500, GQ55_2G222800
Alpha-N-acetylglucosaminidase, and Heparan-alpha-glucosaminide N-acetyltransferase, catalytic domain: GQ55_9G471000, GQ55_8G067400, GQ55_7G310200, GQ55_5G029800, GQ55_3G118200
Mixed, incl. Protein of unknown function DUF3128, and ACT domain-containing protein ACR1-12: GQ55_9G167000, GQ55_9G542700, GQ55_8G037200, GQ55_7G012400, GQ55_7G012500, GQ55_5G498800, GQ55_5G497400, GQ55_4G271800, GQ55_3G275100, GQ55_3G420200, GQ55_2G108600, GQ55_2G213000, GQ55_2G274100, GQ55_2G402800, GQ55_1G262400
ACT domain-containing protein ACR1-12, and Protein of unknown function DUF3128: GQ55_9G167000, GQ55_9G542700, GQ55_8G037200, GQ55_7G012400, GQ55_7G012500, GQ55_5G498800, GQ55_3G275100, GQ55_3G420200, GQ55_2G274100, GQ55_1G262400
